Chorismate biosynthesis in Photobacterium indicum

Class: Metabolic intermediate biosynthesis. Proteins placed by automatic annotation (unreviewed entries).

Sub-pathway: chorismate from D-erythrose 4-phosphate and phosphoenolpyruvate
Step 1 of 7: 3-deoxy-7-phosphoheptulonate synthase (EC 2.5.1.54). Genes: C9J47_26625 (A0A2T3L101), C9J47_14680 (A0A2T3L6V9), C9J47_06020 (A0A2T3L9V9), C9J47_04345 (A0A2T3LEI9)
  D-erythrose 4-phosphate + phosphoenolpyruvate + H2O = 7-phospho-2-dehydro-3-deoxy-D-arabino-heptonate + phosphate [RHEA:14717]
Step 2 of 7: 3-dehydroquinate synthase (EC 4.2.3.4). Genes: aroB (C9J47_17085, A0A2T3L6P1)
  7-phospho-2-dehydro-3-deoxy-D-arabino-heptonate = 3-dehydroquinate + phosphate [RHEA:21968]
Step 3 of 7: 3-dehydroquinate dehydratase (EC 4.2.1.10). Genes: aroQ (C9J47_25025, A0A2T3L1V6)
  3-dehydroquinate = 3-dehydroshikimate + H2O [RHEA:21096]
Step 4 of 7: shikimate dehydrogenase (NADP(+)) (EC 1.1.1.25). Genes: aroE (C9J47_23795, A0A2T3L278)
  shikimate + NADP(+) = 3-dehydroshikimate + NADPH + H(+) [RHEA:17737]
Step 5 of 7: shikimate kinase (EC 2.7.1.71). Genes: aroK (C9J47_17080, A0A2T3L6J7)
  shikimate + ATP = 3-phosphoshikimate + ADP + H(+) [RHEA:13121]
Step 6 of 7: 3-phosphoshikimate 1-carboxyvinyltransferase (EC 2.5.1.19). Genes: aroA (C9J47_22790, A0A2T3L2Y1)
  3-phosphoshikimate + phosphoenolpyruvate = 5-O-(1-carboxyvinyl)-3-phosphoshikimate + phosphate [RHEA:21256]
Step 7 of 7: chorismate synthase (EC 4.2.3.5). Genes: aroC (C9J47_13625, A0A2T3L7Z9)
  5-O-(1-carboxyvinyl)-3-phosphoshikimate = chorismate + phosphate [RHEA:21020]
